Organism: Actinomadura geliboluensis. Proteins placed by automatic annotation (unreviewed entries).

Sub-pathway: 1-deoxy-D-xylulose 5-phosphate from D-glyceraldehyde 3-phosphate and pyruvate
Step 1 of 1: 1-deoxy-D-xylulose-5-phosphate synthase (EC 2.2.1.7). Genes: dxs (ETD96_21220, A0A5S4GUX1)
  D-glyceraldehyde 3-phosphate + pyruvate + H(+) = 1-deoxy-D-xylulose 5-phosphate + CO2 [RHEA:12605]

Pathway: 1-deoxy-D-xylulose 5-phosphate biosynthesis (metabolic intermediate biosynthesis) in Actinomadura geliboluensis.
